Organism: Metamycoplasma orale. Proteins placed by automatic annotation (unreviewed entries).

Member: acyl phosphate:glycerol-3-phosphate acyltransferase (EC 2.3.1.275). Genes: plsY (NCTC10112_00467, A0A448ZXA2)
  an acyl phosphate + sn-glycerol 3-phosphate = a 1-acyl-sn-glycero-3-phosphate + phosphate [RHEA:34075]
Member: phosphate acyltransferase (EC 2.3.1.274). Genes: plsX (NCTC10112_00439, A0A448ZX24)
  a fatty acyl-[ACP] + phosphate = an acyl phosphate + holo-[ACP] [RHEA:42292]

Pathway: phospholipid metabolism (lipid metabolism) in Metamycoplasma orale.
